Oxidative Phosphorylation in Legionella spiritensis Mt St Helens 9
Subsystem of EMBL GEMs Legionella spiritensis Mt St Helens 9, a genome-scale metabolic model of Legionella spiritensis Mt St Helens 9. It holds 19 reactions and 34 genes.
The model file names no subsystems; reactions are grouped by the subsystem or pathway that their identifiers have in BiGG, VMH, KEGG or MetaCyc, so a group may be only a fragment of its pathway.

- ADP [cytosol] + Phosphate [cytosol] + 4 H+ [periplasm] → ATP [cytosol] + 3 H+ [cytosol] + H2O [cytosol]. ATP synthase (four protons for one ATP) (periplasm) (EC 3.6.3.14), encoded by WP_058482055.1 and WP_058482056.1 and WP_058482057.1 and WP_058482058.1 and WP_058482059.1 and WP_058482060.1 and WP_082642688.1 and WP_082642689.1.
- ATP [cytosol] + H2O [cytosol] + Calcium [extracellular space] → ADP [cytosol] + Calcium [cytosol] + H+ [cytosol] + Phosphate [cytosol]. Calcium transport via ABC system (EC 3.6.3.8), encoded by WP_010652855.1.
- 2 H+ [cytosol] + 0.5 O2 [cytosol] + Ubiquinol-8 [cytosol] → H2O [cytosol] + Ubiquinone-8 [cytosol] + 2 H+ [extracellular space]. Cytochrome oxidase bd (ubiquinol-8: 2 protons), encoded by WP_058484276.1 and WP_058484277.1.
- 2 H+ [cytosol] + 0.5 O2 [cytosol] + Ubiquinol-8 [cytosol] → H2O [cytosol] + Ubiquinone-8 [cytosol] + 2 H+ [periplasm]. Cytochrome oxidase bd (ubiquinol-8: 2 protons) (periplasm), encoded by (WP_058482767.1 and WP_058482768.1) or (WP_058484276.1 and WP_058484277.1).
- Glycerol 3-phosphate + Ubiquinone-8 → Dihydroxyacetone phosphate + Ubiquinol-8 in the cytosol. Glycerol-3-phosphate dehydrogenase (ubiquinone-8), encoded by WP_058483402.1.
- Ubiquinone-8 [cytosol] + D-Glucose [periplasm] + H2O [periplasm] → Ubiquinol-8 [cytosol] + D-Gluconate [periplasm] + H+ [periplasm]. Glucose dehydrogenase (ubiquinone-8 as acceptor) (periplasm), encoded by WP_058484262.1.
- H+ + Nicotinamide adenine dinucleotide - reduced + Ubiquinone-8 → Nicotinamide adenine dinucleotide + Ubiquinol-8 in the cytosol. NADH dehydrogenase (ubiquinone-8 ), encoded by WP_058484255.1.
- 2-Demethylmenaquinone 8 + H+ + Nicotinamide adenine dinucleotide - reduced → 2-Demethylmenaquinol 8 + Nicotinamide adenine dinucleotide in the cytosol. NADH dehydrogenase (demethylmenaquinone-8 & 0 protons), encoded by WP_058484255.1.
- H+ + Nicotinamide adenine dinucleotide phosphate - reduced + Ubiquinone-8 → Nicotinamide adenine dinucleotide phosphate + Ubiquinol-8 in the cytosol. NADPH Quinone Reductase (Ubiquinone-8), encoded by WP_058484342.1.
- Nicotinamide adenine dinucleotide + Nicotinamide adenine dinucleotide phosphate - reduced → Nicotinamide adenine dinucleotide - reduced + Nicotinamide adenine dinucleotide phosphate in the cytosol. NAD transhydrogenase (EC 1.6.1.3), encoded by WP_058483589.1 and WP_058483591.1.
- Ubiquinone-8 + Succinate → Fumarate + Ubiquinol-8 in the cytosol. Succinate dehydrogenase (irreversible), encoded by WP_058482792.1 and WP_058482793.1 and WP_058482794.1 and WP_058482795.1.
- Nicotinamide adenine dinucleotide - reduced [cytosol] + Nicotinamide adenine dinucleotide phosphate [cytosol] + 2 H+ [extracellular space] → 2 H+ [cytosol] + Nicotinamide adenine dinucleotide [cytosol] + Nicotinamide adenine dinucleotide phosphate - reduced [cytosol]. NAD(P) transhydrogenase (EC 1.6.1.1), encoded by WP_058483589.1 and WP_058483591.1.
- Nicotinamide adenine dinucleotide - reduced [cytosol] + Nicotinamide adenine dinucleotide phosphate [cytosol] + 2 H+ [periplasm] → 2 H+ [cytosol] + Nicotinamide adenine dinucleotide [cytosol] + Nicotinamide adenine dinucleotide phosphate - reduced [cytosol]. NAD(P) transhydrogenase (periplasm) (EC 1.6.1.1), encoded by WP_058483589.1 and WP_058483591.1.
- H+ + Nicotinamide adenine dinucleotide phosphate - reduced + Oxidized thioredoxin → Nicotinamide adenine dinucleotide phosphate + Reduced thioredoxin in the cytosol. Thioredoxin reductase (NADPH) (EC 1.8.1.9), encoded by WP_058482466.1 or WP_058483401.1 or (WP_058482040.1 and WP_058482466.1) or (WP_058482466.1 and WP_058483401.1).
- 0.5 O2 + 2 Ferrocytochrome c C42H53FeN8O6S2 → H2O + 2 Ferricytochrome c in the cytosol. CYO1b, encoded by WP_058484710.1 and WP_058484711.1 and WP_058484712.1 and WP_058484713.1.
- 2 H+ [cytosol] + Ubiquinol-8 [cytosol] + 2 Ferricytochrome c [cytosol] → Ubiquinone-8 [cytosol] + 2 H+ [periplasm] + 2 Ferrocytochrome c C42H53FeN8O6S2 [cytosol]. CYO1 KT, encoded by WP_058483116.1 and WP_058483299.1 and WP_065238388.1.
- 2 H+ [cytosol] + Menaquinol 8 [cytosol] + 0.5 O2 [cytosol] → H2O [cytosol] + Menaquinone 8 [cytosol] + 2 H+ [periplasm]. Cytochrome oxidase bd (menaquinol-8: 2 protons) (periplasm), encoded by WP_058484276.1 and WP_058484277.1.
- H+ + Menaquinone 8 + Nicotinamide adenine dinucleotide - reduced → Menaquinol 8 + Nicotinamide adenine dinucleotide in the cytosol. NADH dehydrogenase (menaquinone-8 & 0 protons), encoded by WP_058482670.1 or WP_058484255.1.
- H+ + Menaquinone 8 + Nicotinamide adenine dinucleotide phosphate - reduced → Menaquinol 8 + Nicotinamide adenine dinucleotide phosphate in the cytosol. NADPH Quinone Reductase (Menaquinone-8), encoded by WP_058482670.1.

Genes: WP_058482055.1, WP_058482056.1, WP_058482057.1, WP_058482058.1, WP_058482059.1, WP_058482060.1, WP_082642688.1, WP_082642689.1, WP_010652855.1, WP_058484710.1, WP_058484711.1, WP_058484712.1, WP_058484713.1, WP_058483116.1, WP_058483299.1, WP_065238388.1, WP_058484276.1, WP_058484277.1, WP_058482767.1, WP_058482768.1, WP_058483402.1, WP_058484262.1, WP_058482670.1, WP_058484255.1, WP_058484342.1, WP_058483589.1, WP_058483591.1, WP_058482792.1, WP_058482793.1, WP_058482794.1, WP_058482795.1, WP_058482466.1, WP_058483401.1, WP_058482040.1